Organism: Vreelandella nigrificans. Proteins placed by automatic annotation (unreviewed entries).

Other members. Genes: CPA45_09090 (A0A2A4HKY5)

Pathway: L-arabinan degradation (glycan metabolism) in Vreelandella nigrificans.
